Organism: Maritimibacter harenae. Proteins placed by automatic annotation (unreviewed entries).

Other members. Genes: lpxK (GQE99_19465, A0A845MAN5)

Pathway: lipid IV(A) biosynthesis (glycolipid biosynthesis) in Maritimibacter harenae.
